A KEGG organism pathway
Organism: Varanus komodoensis (Komodo dragon) (Eukaryotes > Animals > Reptiles > Squamata)
The steps and any description are KEGG's general ones. This genome's genes are matched to them by orthology.

## Interactions and regulation (reference wiring, genes placed by orthology)
  ATM activates CHEK2 and TP53 by phosphorylation.
  CHEK2 activates TP53 by phosphorylation.
  TP53 activates MDM2.
  TP53 induces expression of CDKN1A/123017180 [CDKN1A], SFN, RPRM, GADD45B/GADD45A/GADD45G, GTSE1, FAS, PIDD1, 123026999 [TNFRSF10A_B], 123032047 [BAX]/123032277 [BAX], PMAIP1, EI24, SHISA5, PERP/123020299 [PERP], ZMAT3, SIAH1, IGFBP3, SERPINE1, ADGRB1, CD82/123035054 [KAI1], THBS1, SERPINB5, DDB2, RRM2/RRM2B, SESN1 group (SESN1, SESN3, SESN2, 123034952 [SESN1_3]), PTEN, TSC2, STEAP3, MDM2, COP1, CCNG1/CCNG2, PPM1D, TP73, SIVA1, AIFM2 and ZNF385A.
  SFN inhibits the complex of CDK1 + CCNB1/CCNB2.
  CDKN1A/123017180 [CDKN1A] inhibits the complex of CDK4/CDK6 + CCND1/CCND3 and the complex of CDK2 + CCNE2/CCNE1.
  GADD45B/GADD45A/GADD45G inhibits the complex of CDK1 + CCNB1/CCNB2.
  SIVA1 inhibits BCL2L1 and BCL2.
  BCL2 inhibits 123032047 [BAX]/123032277 [BAX].
  BCL2L1 inhibits 123032047 [BAX]/123032277 [BAX].
  SIAH1 acts indirectly on 123021885 [CYC]/123033878 [CYC].
  123021885 [CYC]/123033878 [CYC] activates CASP9.
  CASP9 activates CASP3.
  IGFBP3 inhibits IGF1.
  ATR activates CHEK1/123033920 [CHEK1] and TP53 by phosphorylation.
  CHEK1/123033920 [CHEK1] activates TP53 by phosphorylation.
  BID acts indirectly on 123021885 [CYC]/123033878 [CYC].
  APAF1 activates CASP9.
  MDM4 activates MDM2.
  MDM4 inhibits TP53.
  PPP1R13L inhibits TP53.

## Genes
  ATM (123028999): serine-protein kinase ATM isoform X1 [K04728; EC 2.7.11.1]
  CHEK2 (123021468): serine/threonine-protein kinase Chk2 isoform X1 [K06641; EC 2.7.11.1]
  ATR (123024720): serine/threonine-protein kinase ATR isoform X1 [K06640; EC 2.7.11.1]
  CHEK1 (123027171): serine/threonine-protein kinase Chk1 isoform X1 [K02216; EC 2.7.11.1]
  123033920: serine/threonine-protein kinase Chk1-like [K02216; EC 2.7.11.1]
  GORAB (123028017): RAB6-interacting golgin isoform X1 [K19748]
  MDM2 (123033307): E3 ubiquitin-protein ligase Mdm2 [K06643; EC 2.3.2.27]
  MDM4 (123031135): protein Mdm4 isoform X1 [K10127]
  TP53 (123016682): cellular tumor antigen p53 isoform X1 [K04451]
  PPP1R13L (123026158): relA-associated inhibitor [K27356]
  123017180: cyclin-dependent kinase inhibitor 1-like [K06625]
  CDKN1A (123030233): cyclin-dependent kinase inhibitor 1 [K06625]
  CCND1 (123026251): G1/S-specific cyclin-D1 [K04503]
  CCND3 (123030876): G1/S-specific cyclin-D3 isoform X1 [K10152]
  CDK4 (123029774): cyclin-dependent kinase 4 [K02089; EC 2.7.11.22]
  CDK6 (123020753): cyclin-dependent kinase 6 [K02091; EC 2.7.11.22]
  CCNE2 (123020371): G1/S-specific cyclin-E2 [K06626]
  CCNE1 (123022204): G1/S-specific cyclin-E1 [K06626]
  CDK2 (123033126): cyclin-dependent kinase 2 [K02206; EC 2.7.11.22]
  SFN (123026109): 14-3-3 protein sigma [K06644]
  RPRM (123017265): protein reprimo [K10128]
  CCNB1 (123031416): G2/mitotic-specific cyclin-B1 [K05868]
  CCNB2 (123027625): G2/mitotic-specific cyclin-B2 isoform X1 [K21770]
  CDK1 (123018165): cyclin-dependent kinase 1 [K02087; EC 2.7.11.22, 2.7.11.23]
  GADD45B (123018714): growth arrest and DNA damage-inducible protein GADD45 beta [K04402]
  GADD45A (123028561): growth arrest and DNA damage-inducible protein GADD45 alpha isoform X1 [K04402]
  GADD45G (123031599): growth arrest and DNA damage-inducible protein GADD45 gamma [K04402]
  GTSE1 (123020069): G2 and S phase-expressed protein 1 [K10129]
  ZNF385A (123029882): zinc finger protein 385A isoform X1 [K26543]
  FAS (123018472): tumor necrosis factor receptor superfamily member 6 [K04390]
  PIDD1 (123021223): p53-induced death domain-containing protein 1 isoform X1 [K10130]
  123026999: tumor necrosis factor receptor superfamily member 10A-like [K04722]
  BID (123036027): BH3-interacting domain death agonist isoform X1 [K04726]
  123032047: apoptosis regulator BAX-like [K02159]
  123032277: apoptosis regulator BAX-like [K02159]
  PMAIP1 (123024069): phorbol-12-myristate-13-acetate-induced protein 1 [K10131]
  SIVA1 (123026409): apoptosis regulatory protein Siva [K22744]
  BCL2L1 (123036080): bcl-2-like protein 1 [K04570]
  BCL2 (123021682): apoptosis regulator Bcl-2 [K02161]
  EI24 (123027168): etoposide-induced protein 2.4 homolog [K10134]
  SHISA5 (123034126): protein shisa-5 isoform X1 [K10135]
  PERP (123020294): p53 apoptosis effector related to PMP-22 [K10136]
  123020299: p53 apoptosis effector related to PMP-22-like [K10136]
  ZMAT3 (123025626): zinc finger matrin-type protein 3 [K10137]
  SIAH1 (123022430): E3 ubiquitin-protein ligase SIAH1 isoform X1 [K04506; EC 2.3.2.27]
  123021885: cytochrome c iso-1/iso-2 [K08738]
  123033878: cytochrome c [K08738]
  APAF1 (123035998): apoptotic protease-activating factor 1 isoform X1 [K02084]
  CASP9 (123034748): caspase-9 isoform X1 [K04399; EC 3.4.22.62]
  CASP3 (123033290): caspase-3 [K02187; EC 3.4.22.56]
  AIFM2 (123018413): ferroptosis suppressor protein 1 isoform X1 [K22745]
  IGFBP3 (123035469): insulin-like growth factor-binding protein 3 isoform X1 [K10138]
  IGF1 (123028864): insulin-like growth factor I [K05459]
  SERPINE1 (123021756): plasminogen activator inhibitor 1 [K03982]
  ADGRB1 (123035235): adhesion G protein-coupled receptor B1 [K04596]
  CD82 (123026372): CD82 antigen [K06509]
  123035054: CD82 antigen-like [K06509]
  THBS1 (123026431): thrombospondin-1 [K16857]
  SERPINB5 (123021615): serpin B5 [K10139]
  DDB2 (123026299): DNA damage-binding protein 2 [K10140]
  RRM2 (123017693): ribonucleoside-diphosphate reductase subunit M2 isoform X1 [K10808; EC 1.17.4.1]
  RRM2B (123019149): ribonucleoside-diphosphate reductase subunit M2 B isoform X1 [K10808; EC 1.17.4.1]
  SESN1 (123021753): sestrin-1 isoform X1 [K10141]
  SESN3 (123029045): sestrin-3 [K10141]
  123034952: sestrin-3-like [K10141]
  SESN2 (123026097): sestrin-2 isoform X1 [K20394]
  PTEN (123018466): phosphatidylinositol 3,4,5-trisphosphate 3-phosphatase and dual-specificity protein phosphatase PTEN isoform X1 [K01110; EC 3.1.3.16, 3.1.3.48, 3.1.3.67]
  TSC2 (123034871): tuberin isoform X1 [K07207]
  STEAP3 (123027480): metalloreductase STEAP3 [K10142; EC 1.16.1.-]
  COP1 (123027942): E3 ubiquitin-protein ligase COP1 isoform X1 [K10143; EC 2.3.2.27]
  CCNG1 (123035604): cyclin-G1 [K10145]
  CCNG2 (123023090): cyclin-G2 [K10146]
  PPM1D (123023432): protein phosphatase 1D isoform X1 [K10147; EC 3.1.3.16]
  TP73 (123030992): tumor protein p73 isoform X1 [K10148]

Name of this pathway: p53 signaling pathway - Varanus komodoensis (Komodo dragon)
KEGG pathway vko04115
Class: Cellular Processes > Cell growth and death

p53 activation is induced by a number of stress signals, including DNA damage, oxidative stress and activated oncogenes. The p53 protein is employed as a transcriptional activator of p53-regulated genes. This results in three major outputs; cell cycle arrest, cellular senescence or apoptosis. Other p53-regulated gene functions communicate with adjacent cells, repair the damaged DNA or set up positive and negative feedback loops that enhance or attenuate the functions of the p53 protein and integrate these stress responses with other signal transduction pathways.
